Organism: Zea mays CML52
Source: MaizeGDB_E2P2_CML52 E2P2 pathway table (computationally predicted pathway/genome database)

Steps:
1. 4-aminobutanoate + 2-oxoglutarate => succinate semialdehyde + L-glutamate (EC 2.6.1.19)
   enzyme: 4-aminobutyrate--2-oxoglutarate transaminase, encoded by Zm00019ab027880, Zm00019ab068650, Zm00019ab074960, Zm00019ab161680, Zm00019ab176950, Zm00019ab182920, Zm00019ab192540, Zm00019ab300820, Zm00019ab327200, Zm00019ab327640, Zm00019ab416980
2. succinate semialdehyde + H2O + NAD+ => succinate + NADH + 2 H+ (EC 1.2.1.24)
   enzyme: succinate-semialdehyde dehydrogenase (NAD(+)), encoded by Zm00019ab172320, Zm00019ab197130, Zm00019ab223070

Genes (14): Zm00019ab027880, Zm00019ab068650, Zm00019ab074960, Zm00019ab161680, Zm00019ab176950, Zm00019ab182920, Zm00019ab192540, Zm00019ab300820, Zm00019ab327200, Zm00019ab327640, Zm00019ab416980, Zm00019ab172320, Zm00019ab197130, Zm00019ab223070

The pathway described above is: 4-aminobutanoate degradation I

Identifier: PWY-6535
Synonyms: γ-amino-butyrate shunt; GABA degradation; 4-aminobutyrate degradation I; 4-aminobutanoic acid degradation I
Pathway class: 4-Aminobutanoate Degradation
Linked pathways: 4-aminobutanoate -> putrescine degradation I -> putrescine degradation II; succinate -> TCA cycle I (prokaryotic)
Evidence in the reference record: experimental

Summary (from the reference record of this pathway):
General Background 4-aminobutanoate (GABA) is the major inhibitory neurotransmitter in the mammalian brain. Recent findings suggest that GABA has a role as a signal molecule in plants as well [PMID 15003233]. In animals and plants GABA is produced by the cytosolic enzyme glutamate decarboxylase. The most common path for GABA degradation involves transamination to succinate semialdehyde, followed by oxidation to succinate. Diiferent variants of both enzymes are known. The amino-group acceptor for the transamination can be either 2-oxoglutarate (e.g. in mammalian brain [PMID 13044808]) or pyruvate (e.g. in the plant Arabidopsis thaliana ler ). Different variants of the second enzyme, succinate semialdehyde dehydrogenase, were shown to possess different cofactor requirement, for either NAD+, NADP+, or NAD(P)+. The action of glutamate decarboxylase, γ-aminobutyrate aminotransferase and succinate semialdehyde dehydrogenase, combined, defines a short pathway known as the "GABA shunt", since it can channel glutamate into the TCA cycle I (prokaryotic), bypassing two steps of that cycle. While there is no evidence for a special role for GABA in bacteria, the capabillity to degrade it exists in many strains. GABA is present in the environment as a product of plant and animal tissue decay, and many bacteria can synthesize GABA as an intermediate in the degradation of putrescine (see putrescine degradation). The first indication for a bacterial pathway for GABA degradation was found in Pseudomonas fluorescens [PMID 13654294, 13654295]. While some organisms, like Pseudomonas fluorescens, can grow on GABA as the sole carbon and nitrogen source, others, such as Bacillus subtilis, can grow on it only as a nitrogen source [PMID 8951816, 12123465]. About This Pathway This variant of the pathway includes a 2-oxoglutarate-dependent 4-aminobutyrate transaminase and an NAD+-dependent dehydrogenase. This combination of enzymes has been documented in bacteria and animals and in some plants. The transaminase found in animals and bacteria utilizes 2-oxoglutarate (e.g. in mammalian brain [PMID 13044808]). While this form of enzyme appears to be a minor form in plants, studies of ripening tomatoes have shown that in this plant 2-oxoglutarate-dependent activity is significantly higher (4200 times) than pyruvate-dependent activity [PMID 18713763]. Regarding the hydrogenase, NAD-specific variant have been studied from many bacteria, fungi, plants and animals [PMID 6995433, 18713763, 3190233].
